MapMan bin: External stimuli response
Species: Schrenkiella parvula
Database: MapMan bin assignment (PLAZA 5.0)
Identifier: 26
Child terms with annotated genes: External stimuli response > light (66); External stimuli response > symbiont (17); External stimuli response > virus (19); External stimuli response > multi-stress (1); External stimuli response > carbon dioxide (5); External stimuli response > gravity (19); External stimuli response > temperature (22); External stimuli response > drought (3); External stimuli response > salinity (17); External stimuli response > toxic compounds (18); External stimuli response > damage (9); External stimuli response > pathogen (113)

External stimuli response > light (66):
- Sp5g29030
- Sp4g20050
- Sp2g22110
- Sp5g16790
- Sp1g09050
- Sp6g40240
- Sp2g25790
- Sp2g26920
- Sp5g15740
- Sp6g06310
- Sp1g08170
- Sp2g22600
- Sp3g31710
- Sp1g08750
- Sp4g03540
- Sp3g32390
- Sp7g13320
- Sp4g04910
- Sp6g14500
- Sp6g38560
- Sp7g12560
- Sp1g25950
- SpUn0096_0010
- Sp6g13070
- Sp6g08810
- Sp5g03920
- Sp2g13820
- Sp1g22900
- Sp1g03220
- Sp6g19820
- Sp3g15270
- Sp1g39640
- Sp6g02350
- Sp4g15310
- Sp3g33420
- Sp2g23490
- Sp7g12010
- Sp3g29570
- Sp7g15980
- Sp7g34190
- Sp4g28380
- Sp1g08130
- Sp1g12630
- Sp3g19980
- Sp4g24470
- Sp4g25140
- Sp7g32320
- Sp7g26810
- Sp1g22410
- Sp6g13050
- Sp2g04920
- Sp3g13540
- Sp5g24060
- Sp2g18920
- Sp4g13070
- Sp7g06270
- Sp6g32300
- Sp1g20280
- Sp3g15740
- Sp3g21400
- Sp1g16790
- Sp1g16350
- Sp5g09590
- Sp6g20660
- Sp3g06280
- Sp2g13980

External stimuli response > symbiont (17):
- Sp1g18360
- Sp2g00220
- Sp2g08530
- Sp3g12280
- Sp3g30490
- Sp4g02700
- Sp4g15920
- Sp4g25590
- Sp5g03570
- Sp5g31480
- Sp6g09800
- Sp6g11680
- Sp6g24610
- Sp7g07050
- Sp7g21990
- Sp7g33050
- Sp7g37430

External stimuli response > virus (19):
- Sp1g28510
- Sp7g04390
- Sp7g19960
- Sp5g02530
- Sp1g03350
- Sp6g38310
- Sp3g03270
- Sp7g04430
- Sp4g15640
- Sp2g23020
- Sp2g13590
- Sp5g12240
- Sp5g25860
- Sp2g07700
- Sp3g08770
- Sp2g13110
- Sp2g29090
- Sp1g12890
- Sp1g28490

External stimuli response > multi-stress (1):
Sp4g29700

External stimuli response > carbon dioxide (5):
- Sp2g02210
- Sp3g00580
- Sp6g11830
- Sp7g20850
- Sp7g31690

External stimuli response > gravity (19):
- Sp6g10790
- Sp4g01700
- Sp5g23415
- Sp1g21450
- Sp7g35300
- Sp1g15540
- Sp2g16150
- Sp5g08180
- Sp6g39830
- Sp5g27570
- Sp1g17030
- Sp5g25570
- Sp2g04620
- Sp2g28760
- SpUn0033_0010
- Sp5g32070
- Sp6g29910
- Sp7g35530
- Sp5g23420

External stimuli response > temperature (22):
- Sp1g11440
- Sp1g14810
- Sp1g23630
- Sp1g28570
- Sp2g15870
- Sp3g02050
- Sp3g15270
- Sp3g31330
- Sp4g00200
- Sp4g04130
- Sp4g16910
- Sp5g19320
- Sp5g29470
- Sp6g14240
- Sp6g27310
- Sp6g28650
- Sp6g28680
- Sp7g11150
- Sp7g16360
- Sp7g23510
- Sp7g25580
- Sp7g33800

External stimuli response > drought (3):
Sp2g24060, Sp4g03340, Sp7g29000

External stimuli response > salinity (17):
- Sp1g13020
- Sp1g13030
- Sp1g13040
- Sp2g13010
- Sp2g13410
- Sp2g23100
- Sp3g02450
- Sp3g23140
- Sp5g15140
- Sp5g21380
- Sp6g07129
- Sp6g07131
- Sp6g26730
- Sp7g01940
- Sp7g04170
- Sp7g22380
- Sp7g30760

External stimuli response > toxic compounds (18):
- Sp1g02810
- Sp1g26230
- Sp1g26240
- Sp2g08890
- Sp2g08900
- Sp2g30520
- Sp2g30650
- Sp3g07770
- Sp3g30740
- Sp3g31310
- Sp4g00020
- Sp4g16940
- Sp5g07383
- Sp6g39280
- Sp6g39790
- Sp6g39800
- Sp6g40100
- Sp7g33530

External stimuli response > damage (9):
- Sp1g15830
- Sp2g27960
- Sp2g27970
- Sp2g27980
- Sp4g01065
- Sp5g28040
- Sp6g33420
- Sp6g33430
- Sp6g33440

External stimuli response > pathogen (113):
- Sp1g06300
- Sp1g17160
- Sp1g17450
- Sp1g21590
- Sp1g21600
- Sp1g29440
- Sp2g00470
- Sp2g00780
- Sp2g00800
- Sp2g00810
- Sp2g00920
- Sp2g03800
- Sp2g05800
- Sp2g09300
- Sp2g09700
- Sp2g09860
- Sp2g10040
- Sp2g10160
- Sp2g11310
- Sp2g11320
- Sp2g13520
- Sp2g13530
- Sp2g13540
- Sp2g13550
- Sp2g14240
- Sp2g20370
- Sp2g21110
- Sp2g25750
- Sp2g29750
- Sp2g29760
- Sp3g00220
- Sp3g02980
- Sp3g08160
- Sp3g10380
- Sp3g10470
- Sp3g18610
- Sp3g18640
- Sp3g18650
- Sp3g19650
- Sp3g22670
- Sp3g23620
- Sp3g24380
- Sp3g27100
- Sp3g29100
- Sp3g30450
- Sp3g32250
- Sp4g03300
- Sp4g03570
- Sp4g04010
- Sp4g11740
- Sp4g11750
- Sp4g20800
- Sp4g21460
- Sp4g21920
- Sp4g23480
- Sp5g02203
- Sp5g02207
- Sp5g05850
- Sp5g07020
- Sp5g07890
- Sp5g09870
- Sp5g13930
- Sp5g15500
- Sp5g23740
- Sp5g26860
- Sp5g27910
- Sp5g27920
- Sp5g28980
- Sp5g29520
- Sp5g30950
- Sp5g30970
- Sp5g34310
- Sp6g05500
- Sp6g07570
- Sp6g07710
- Sp6g12570
- Sp6g13920
- Sp6g14950
- Sp6g19280
- Sp6g25720
- Sp6g26320
- Sp6g26540
- Sp6g29120
- Sp6g29130
- Sp6g30820
- Sp6g35910
- Sp6g35920
- Sp6g35990
- Sp6g36000
- Sp6g38100
- Sp6g39780
- Sp6g40150
- Sp7g00350
- Sp7g00500
- Sp7g02190
- Sp7g06590
- Sp7g06710
- Sp7g15570
- Sp7g17220
- Sp7g20140
- Sp7g20420
- Sp7g24140
- Sp7g27850
- Sp7g27870
- Sp7g27880
- Sp7g27890
- Sp7g27900
- Sp7g27910
- Sp7g28900
- Sp7g31030
- Sp7g31130
- Sp7g33000
- SpUn0020_0110
